Regulon: Cagra.5905s0003 targets
Species: Capsella grandiflora
Database: PlantRegMap
Method: promoter motif matches that lie in conserved elements or pass the FunTFBS conservation filter

Targets with a functional binding site (FunTFBS) (17):
Cagra.0050s0037, Cagra.0157s0004, Cagra.0239s0010, Cagra.0239s0011, Cagra.0483s0088, Cagra.0787s0002, Cagra.10427s0012, Cagra.1225s0102, Cagra.1398s0030, Cagra.17108s0002, Cagra.1981s0004, Cagra.2350s0049, Cagra.2641s0016, Cagra.2771s0011, Cagra.4190s0009, Cagra.5641s0010, Cagra.6456s0003

Targets with a motif in a conserved element (203):
Cagra.16771s0008, Cagra.0891s0043, Cagra.4849s0012, Cagra.2460s0029, Cagra.1655s0056, Cagra.0925s0025, Cagra.0301s0017, Cagra.4003s0039, Cagra.5588s0003, Cagra.2925s0029, Cagra.0389s0001, Cagra.0202s0061, Cagra.0430s0058, Cagra.0114s0047, Cagra.0594s0008, Cagra.0686s0073, Cagra.0003s0022, Cagra.5862s0017, Cagra.1022s0003, Cagra.0664s0067, Cagra.0248s0120, Cagra.9568s0001, Cagra.0562s0052, Cagra.11598s0006, Cagra.0664s0049,
Cagra.0844s0002, Cagra.2968s0014, Cagra.3373s0053, Cagra.4395s0102, Cagra.0534s0048, Cagra.0056s0026, Cagra.0154s0016, Cagra.2350s0031, Cagra.6664s0007, Cagra.0448s0034, Cagra.0876s0019, Cagra.2240s0010, Cagra.0914s0003, Cagra.2315s0009, Cagra.0922s0002, Cagra.2306s0005, Cagra.3527s0004, Cagra.0925s0024, Cagra.1508s0174, Cagra.1671s0036, Cagra.8418s0002, Cagra.1365s0084, Cagra.0666s0025, Cagra.5742s0014, Cagra.0534s0047,
Cagra.0402s0014, Cagra.5133s0002, Cagra.0686s0026, Cagra.2240s0021, Cagra.14151s0004, Cagra.2471s0014, Cagra.2151s0002, Cagra.4694s0004, Cagra.8563s0001, Cagra.0568s0112, Cagra.1372s0005, Cagra.1301s0005, Cagra.2968s0016, Cagra.0342s0031, Cagra.25489s0003, Cagra.0551s0009, Cagra.7053s0011, Cagra.0891s0042, Cagra.2961s0016, Cagra.0897s0062, Cagra.0134s0001, Cagra.0202s0036, Cagra.20132s0009, Cagra.0753s0013, Cagra.2315s0008,
Cagra.5647s0009, Cagra.1508s0025, Cagra.2460s0030, Cagra.0114s0063, Cagra.0050s0027, Cagra.0824s0079, Cagra.4909s0034, Cagra.0149s0008, Cagra.1508s0024, Cagra.0248s0128, Cagra.0050s0124, Cagra.7094s0024, Cagra.0084s0022, Cagra.6594s0009, Cagra.2848s0023, Cagra.5961s0006, Cagra.13768s0014, Cagra.2350s0019, Cagra.0114s0076, Cagra.6254s0012, Cagra.2991s0004, Cagra.8658s0002, Cagra.0277s0015, Cagra.0202s0062, Cagra.1365s0019,
Cagra.1671s0054, Cagra.0666s0024, Cagra.0712s0021, Cagra.4169s0014, Cagra.1225s0032, Cagra.3467s0045, Cagra.0239s0055, Cagra.2248s0011, Cagra.2098s0065, Cagra.0448s0039, Cagra.0799s0094, Cagra.1517s0034, Cagra.5770s0008, Cagra.1517s0033, Cagra.4237s0016, Cagra.0402s0010, Cagra.4082s0017, Cagra.0301s0042, Cagra.18491s0002, Cagra.2969s0003, Cagra.0891s0030, Cagra.1671s0164, Cagra.1838s0046, Cagra.4003s0013, Cagra.0914s0009,
Cagra.0110s0002, Cagra.0050s0114, Cagra.0534s0003, Cagra.3166s0032, Cagra.3527s0019, Cagra.4290s0020, Cagra.0613s0007, Cagra.6664s0008, Cagra.0202s0045, Cagra.2240s0009, Cagra.12501s0002, Cagra.0844s0049, Cagra.1301s0004, Cagra.1822s0062, Cagra.0753s0023, Cagra.0612s0017, Cagra.7286s0006, Cagra.2925s0045, Cagra.2692s0016, Cagra.4290s0008, Cagra.0952s0008, Cagra.1508s0173, Cagra.3501s0110, Cagra.0050s0125, Cagra.0056s0007,
Cagra.1262s0004, Cagra.0147s0010, Cagra.1078s0006, Cagra.5641s0069, Cagra.4395s0136, Cagra.0812s0025, Cagra.5120s0013, Cagra.1365s0001, Cagra.3285s0007, Cagra.1365s0017, Cagra.11598s0007, Cagra.2453s0002, Cagra.3262s0002, Cagra.1036s0072, Cagra.3517s0032, Cagra.3807s0052, Cagra.0578s0020, Cagra.6942s0012, Cagra.3467s0017, Cagra.1961s0013, Cagra.0448s0035, Cagra.0914s0004, Cagra.0277s0014, Cagra.1226s0061, Cagra.2350s0032,
Cagra.0003s0014, Cagra.4006s0020, Cagra.14002s0001, Cagra.4153s0007, Cagra.4395s0135, Cagra.6994s0002, Cagra.1365s0002, Cagra.0239s0022, Cagra.0897s0086, Cagra.0228s0054, Cagra.2350s0033, Cagra.0381s0004, Cagra.0259s0010, Cagra.1642s0060, Cagra.2961s0009, Cagra.0891s0011, Cagra.8346s0008, Cagra.7094s0011, Cagra.4396s0073, Cagra.0430s0059, Cagra.2481s0007, Cagra.7242s0003, Cagra.1225s0118, Cagra.0154s0005, Cagra.6372s0003,
Cagra.2637s0004, Cagra.0301s0014, Cagra.8346s0002
